Organism: Urinicoccus massiliensis. Proteins placed by automatic annotation (unreviewed entries).

Sub-pathway: CoA from (R)-pantothenate
Step 1 of 5: pantothenate kinase (EC 2.7.1.33). Genes: coaX (NCTC13150_00383, A0A8H2M3K1)
  (R)-pantothenate + ATP = (R)-4'-phosphopantothenate + ADP + H(+) [RHEA:16373]
Step 3 of 5: phosphopantothenoylcysteine decarboxylase (EC 4.1.1.36); phosphopantothenate--cysteine ligase (CTP) (EC 6.3.2.5). Genes: coaBC (NCTC13150_00741, A0A8H2M5C7)
  N-[(R)-4-phosphopantothenoyl]-L-cysteine + H(+) = (R)-4'-phosphopantetheine + CO2 [RHEA:16793]
  (R)-4'-phosphopantothenate + L-cysteine + CTP = N-[(R)-4-phosphopantothenoyl]-L-cysteine + CMP + diphosphate + H(+) [RHEA:19397]
Step 4 of 5: pantetheine-phosphate adenylyltransferase (EC 2.7.7.3). Genes: coaD (NCTC13150_00966, A0A8H2QY51)
  (R)-4'-phosphopantetheine + ATP + H(+) = 3'-dephospho-CoA + diphosphate [RHEA:19801]
Step 5 of 5: dephospho-CoA kinase (EC 2.7.1.24). Genes: coaE (NCTC13150_00636, A0A8H2QSQ4)
  3'-dephospho-CoA + ATP = ADP + CoA + H(+) [RHEA:18245]

Pathway: coenzyme A biosynthesis (cofactor biosynthesis) in Urinicoccus massiliensis.
